Fatty acid biosynthesis in Araneus ventricosus

Class: Lipid metabolism. Proteins placed by automatic annotation (unreviewed entries).

Member: very-long-chain (3R)-3-hydroxyacyl-CoA dehydratase (EC 4.2.1.134). Genes: Hacd1 (AVEN_108254_1, A0A4Y2DYT1), HACD3 (AVEN_9078_1, A0A4Y2GAC8)
  a very-long-chain (3R)-3-hydroxyacyl-CoA = a very-long-chain (2E)-enoyl-CoA + H2O [RHEA:45812]
Other members. Genes: Fasn_30 (AVEN_57389_1, A0A4Y2CYL7), FASN_46 (AVEN_245064_1, A0A4Y2E6Q5), MCAT (AVEN_50369_1, A0A4Y2EB46), Fasn_13 (AVEN_257435_1, A0A4Y2FD92), FASN_59 (AVEN_257443_1, A0A4Y2FDA0), FASN_29 (AVEN_250543_1, A0A4Y2FSR7), Fasn_9 (AVEN_3825_1, A0A4Y2GQL6), AVEN_17566_1 (A0A4Y2HFC0), FASN_26 (AVEN_171350_1, A0A4Y2KF13), FASN_19 (AVEN_105242_1, A0A4Y2KFN3), FASN_43 (AVEN_152730_1, A0A4Y2KHX0), FASN_14 (AVEN_79102_1, A0A4Y2PYI0), FASN_12 (AVEN_71697_1, A0A4Y2Q2Q1), FASN_3 (AVEN_263315_1, A0A4Y2QEP2), FASN_52 (AVEN_184264_1, A0A4Y2QGG2)
